Organism: Phormidium nigroviride PCC 7112. Proteins placed by automatic annotation (unreviewed entries).

Member: UDP-glucose--hexose-1-phosphate uridylyltransferase (EC 2.7.7.12). Genes: Osc7112_5291 (K9VQS0)
  alpha-D-galactose 1-phosphate + UDP-alpha-D-glucose = alpha-D-glucose 1-phosphate + UDP-alpha-D-galactose [RHEA:13989]
Member: UDP-glucose 4-epimerase (EC 5.1.3.2). Genes: Osc7112_3607 (K9VJ30)
  UDP-alpha-D-glucose = UDP-alpha-D-galactose [RHEA:22168]
Other members. Genes: Osc7112_1646 (K9VFY6)

Pathway: galactose metabolism (carbohydrate metabolism) in Phormidium nigroviride PCC 7112.
